# Monobactam biosynthesis - Methanofollis aquaemaris
KEGG pathway maqe00261
Organism: Methanofollis aquaemaris (Prokaryotes > Archaea > Methanobacteriota > Methanofollis)
Projected from a reference pathway through KEGG orthologs, so not all of it need apply to this organism.
Class: Metabolism > Biosynthesis of other secondary metabolites

Monobactams are beta-lactam antibiotics containing a monocyclic beta-lactam nucleus, which is structurally different from penicillin and cephalosporin core structures with another fused ring. This diagram shows biosynthesis of nocardicin A, a naturally occurring monobactam, via the pentapeptide formed by condensation of L-4-hydroxyphenylglycine (L-pHPG), L-arginine and L-serine. Other naturally occurring monobactams are also shown but the biosynthetic pathway is not yet fully characterized. Sulfazecin and other 3-aminomonobactamic acid derivatives are derived from serine or threonine, and tabtoxinine-beta-lactam is a phytotoxin. Aztreonam, a synthetic monobactam originally isolated as SQ 26,180 from Chromobacterium violaceum, is the first clinically used monobactam.

Reactions:
  L-Aspartate => 4-Phospho-L-aspartate. ATP + L-Aspartate <=> ADP + 4-Phospho-L-aspartate (R00480, EC 2.7.2.4). Catalysed by aspartate kinase: RJ40_08795.
  Pyruvate + L-Aspartate 4-semialdehyde => (2S,4S)-4-Hydroxy-2,3,4,5-tetrahydrodipicolinate. L-Aspartate 4-semialdehyde + Pyruvate <=> (2S,4S)-4-Hydroxy-2,3,4,5-tetrahydrodipicolinate + H2O (R10147, EC 4.3.3.7). Catalysed by 4-hydroxy-tetrahydrodipicolinate synthase: RJ40_02535.
  (2S,4S)-4-Hydroxy-2,3,4,5-tetrahydrodipicolinate => 2,3,4,5-Tetrahydrodipicolinate. 2,3,4,5-Tetrahydrodipicolinate + NAD+ + H2O <=> (2S,4S)-4-Hydroxy-2,3,4,5-tetrahydrodipicolinate + NADH + H+ (R04198, EC 1.17.1.8). Catalysed by 4-hydroxy-tetrahydrodipicolinate reductase: RJ40_02540.
  (2S,4S)-4-Hydroxy-2,3,4,5-tetrahydrodipicolinate => 2,3,4,5-Tetrahydrodipicolinate. 2,3,4,5-Tetrahydrodipicolinate + NADP+ + H2O <=> (2S,4S)-4-Hydroxy-2,3,4,5-tetrahydrodipicolinate + NADPH + H+ (R04199, EC 1.17.1.8). Catalysed by 4-hydroxy-tetrahydrodipicolinate reductase: RJ40_02540.

Other genes on the map:
  asd (RJ40_02550): aspartate-semialdehyde dehydrogenase [K00133; EC 1.2.1.11]
